A KEGG organism pathway
Organism: Veillonella dispar (Prokaryotes > Bacteria > other Bacillota > Veillonella)
Projected from a reference pathway through KEGG orthologs, so not all of it need apply to this organism.

Reactions:
- UDP-glucose => UDP-glucuronate. UDP-glucose + H2O + 2 NAD+ <=> UDP-glucuronate + 2 NADH + 2 H+ (R00286, EC 1.1.1.22). Catalysed by UDPglucose 6-dehydrogenase: ugd (NCTC11831_01254).
- UDP-N-acetyl-alpha-D-glucosamine <=> UDP-N-acetyl-D-mannosamine (R00420, EC 5.1.3.14). Catalysed by UDP-N-acetylglucosamine 2-epimerase (non-hydrolysing): mnaA (NCTC11831_01668).
- D-Glucose 1-phosphate <=> UDP-glucose. UTP + D-Glucose 1-phosphate <=> Diphosphate + UDP-glucose (R00289, EC 2.7.7.9). Catalysed by UTP--glucose-1-phosphate uridylyltransferase: gtaB (NCTC11831_01290).
- N-Acetyl-alpha-D-glucosamine 1-phosphate => UDP-N-acetyl-alpha-D-glucosamine. UTP + N-Acetyl-alpha-D-glucosamine 1-phosphate <=> Diphosphate + UDP-N-acetyl-alpha-D-glucosamine (R00416, EC 2.7.7.23). Catalysed by bifunctional UDP-N-acetylglucosamine pyrophosphorylase / glucosamine-1-phosphate N-acetyltransferase: glmU (NCTC11831_01331).

Other genes on the map:
- galE_1 (NCTC11831_01278): UDP-glucose 4-epimerase [K01784; EC 5.1.3.2]
- galE_3 (NCTC11831_01282): UDP-glucose 4-epimerase [K01784; EC 5.1.3.2]
- glf (NCTC11831_00023): UDP-galactopyranose mutase [K01854; EC 5.4.99.9]
- rfbB_1 (NCTC11831_01255): dTDP-glucose 4,6-dehydratase [K08679; EC 5.1.3.6]

Name of this pathway: O-Antigen nucleotide sugar biosynthesis - Veillonella dispar
KEGG pathway vdn00541
Class: Metabolism > Glycan biosynthesis and metabolism

Modules complete in this genome:
- CMP-KDO biosynthesis, ribulose-5P => CMP-KDO (M00063)
- ADP-LDmanHep biosynthesis, sedoheptulose-7P => ADP-LDmanHep (M00064)
